Pathway: Teichoic acid biosynthesis - Paraburkholderia caribensis
KEGG pathway bcai00552
Organism: Paraburkholderia caribensis (Prokaryotes > Bacteria > Betaproteobacteria > Paraburkholderia)
Genes are placed on KEGG's reference pathway by orthology. The organism may not use every step.
Class: Metabolism > Glycan biosynthesis and metabolism

Teichoic acids (TAs) are a class of cell surface glycopolymers found in the cell wall of Gram-positive bacteria. They are anionic polymers consisting of glycerol phosphate (GroP) or ribitol phosphate (RboP) repeat units linked by phosphodiester bonds. There are two types of teichoic acids: wall teichoic acid (WTA), which is attached to peptidoglycan by a disaccharide linkage unit, and lipoteichoic acid (LTA), which is attached to the plasma membrane by the Glc-DAG anchor. The repat units of both WTA and LTA may further be modified by glycosyl residues and/or D-alanine esters, generating structural variations.

Reactions:
* di-trans,poly-cis-Undecaprenyl diphosphate => di-trans,poly-cis-Undecaprenyl phosphate. di-trans,poly-cis-Undecaprenyl diphosphate + H2O <=> di-trans,poly-cis-Undecaprenyl phosphate + Orthophosphate (R05627, EC 3.6.1.27). Catalysed by undecaprenyl-diphosphatase: K788_0005620, K788_0005847; undecaprenyl-diphosphatase: K788_0006112.
